Peptidyl-diphthamide biosynthesis in Penicillium vulpinum

Class: Protein modification. Proteins placed by automatic annotation (unreviewed entries).

Member: 2-(3-amino-3-carboxypropyl)histidine synthase (EC 2.5.1.108). Genes: PENVUL_c051G03944 (A0A1V6RG70)
  L-histidyl-[translation elongation factor 2] + S-adenosyl-L-methionine = 2-[(3S)-amino-3-carboxypropyl]-L-histidyl-[translation elongation factor 2] + S-methyl-5'-thioadenosine + H(+) [RHEA:36783]
Member: diphthine methyl ester synthase (EC 2.1.1.314). Genes: PENVUL_c057G07213 (A0A1V6REH8)
  2-[(3S)-amino-3-carboxypropyl]-L-histidyl-[translation elongation factor 2] + 4 S-adenosyl-L-methionine = diphthine methyl ester-[translation elongation factor 2] + 4 S-adenosyl-L-homocysteine + 3 H(+) [RHEA:42652]
Member. Genes: PENVUL_c005G04613 (A0A1V6S799)
  2 [3Fe-4S](0)-[protein] + 2 Fe(2+)-[Dph3] + NADH = 2 [4Fe-4S](1+)-[protein] + 2 [Dph3] + NAD(+) + H(+) [RHEA:71239]
  [3Fe-4S](1+)-[protein] + Fe(2+)-[Dph3] = [3Fe-4S](0)-[protein] + Fe(3+)-[Dph3] [RHEA:71235]
Other members. Genes: PENVUL_c013G02741 (A0A1V6S0M8)
